One subsystem of KBase model GCF_001444365.1, a genome-scale metabolic model of Colwellia sp. MT41: 20 reactions and 29 genes.
The model file names no subsystems; reactions are grouped by the subsystem or pathway that their identifiers have in BiGG, VMH, KEGG or MetaCyc, so a group may be only a fragment of its pathway.

1. ATP:oxaloacetate carboxy-lyase (transphosphorylating;phosphoenolpyruvate-forming), EC 4.1.1.49
   ATP + Oxaloacetate -> ADP + CO2 + Phosphoenolpyruvate  (cytosol)
   Genes: CMT41_RS16155

2. ATP:pyruvate 2-O-phosphotransferase, EC 2.7.1.40
   ATP + Pyruvate <-> ADP + Phosphoenolpyruvate + H+  (cytosol)
   Genes: CMT41_RS09865

3. 2-phospho-D-glycerate hydro-lyase (phosphoenolpyruvate-forming), EC 4.2.1.11
   2-Phospho-D-glycerate <-> H2O + Phosphoenolpyruvate  (cytosol)
   Genes: CMT41_RS13995

4. 2-Phospho-D-glycerate 2,3-phosphomutase, EC 5.4.2.1, 5.4.2.11, 5.4.2.12
   2-Phospho-D-glycerate <-> 3-Phosphoglycerate  (cytosol)
   Genes: CMT41_RS15195

5. ATP:3-phospho-D-glycerate 1-phosphotransferase, EC 2.7.2.3
   ATP + 3-Phosphoglycerate <-> ADP + 1,3-Bisphospho-D-glycerate  (cytosol)
   Genes: CMT41_RS13495

6. D-Glyceraldehyde-3-phosphate:NAD+ oxidoreductase(phosphorylating), EC 1.2.1.12, 1.2.1.59
   NAD + Phosphate + Glyceraldehyde3-phosphate <-> NADH + H+ + 1,3-Bisphospho-D-glycerate  (cytosol)
   Genes: CMT41_RS09535 and CMT41_RS14315

7. 3-Phospho-D-glyceroyl phosphate phosphohydrolase, EC 3.6.1.7
   H2O + 1,3-Bisphospho-D-glycerate -> Phosphate + H+ + 3-Phosphoglycerate  (cytosol)
   Genes: CMT41_RS10010

8. D-Glyceraldehyde-3-phosphate:NADP+ oxidoreductase(phosphorylating), EC 1.2.1.13, 1.2.1.59
   NADPH + H+ + 1,3-Bisphospho-D-glycerate -> NADP + Phosphate + Glyceraldehyde3-phosphate  (cytosol)
   Genes: CMT41_RS09515

9. D-glyceraldehyde-3-phosphate aldose-ketose-isomerase, EC 5.3.1.1
   Glyceraldehyde3-phosphate <-> Glycerone-phosphate  (cytosol)
   Genes: CMT41_RS11720

10. Ethanol:NAD+ oxidoreductase, EC 1.1.1.1, 1.1.1.71
   NAD + Ethanol <-> NADH + H+ + Acetaldehyde  (cytosol)
   Genes: CMT41_RS12370

11. Acetaldehyde:NAD+ oxidoreductase, EC 1.2.1.3, 1.2.1.5
   H2O + NAD + Acetaldehyde -> NADH + Acetate + 2 H+  (cytosol)
   Genes: CMT41_RS16540 and CMT41_RS12375 and CMT41_RS11295 and CMT41_RS10285

12. Acetate:CoA ligase (AMP-forming), EC 6.2.1.1
   ATP + CoA + Acetate <-> PPi + AMP + Acetyl-CoA + H+  (cytosol)
   Genes: CMT41_RS13785

13. acetyl-CoA:enzyme N6-(dihydrolipoyl)lysine S-acetyltransferase, EC 2.3.1.12
   Acetyl-CoA + Dihydrolipoamide <-> CoA + S-Acetyldihydrolipoamide  (cytosol)
   Genes: CMT41_RS17160

14. 2-(alpha-Hydroxyethyl)thiamine diphosphate:lipoamide, EC 1.2.4.1
   Lipoamide + 2-Hydroxyethyl-ThPP <-> TPP + S-Acetyldihydrolipoamide  (cytosol)
   Genes: CMT41_RS17165

15. pyruvate:thiamin diphosphate acetaldehydetransferase (decarboxylating), EC 1.2.4.1, 2.2.1.6, 4.1.1.1
   Pyruvate + TPP + H+ -> CO2 + 2-Hydroxyethyl-ThPP  (cytosol)
   Genes: (CMT41_RS17345 and CMT41_RS17350 and CMT41_RS06595 and CMT41_RS06590) or CMT41_RS17165

16. alpha-D-Glucose 1-phosphate 1,6-phosphomutase, EC 5.4.2.2, 5.4.2.5
   Glucose-1-phosphate <-> D-glucose-6-phosphate  (cytosol)
   Genes: CMT41_RS06080

17. alpha-D-Glucose 6-phosphate ketol-isomerase, EC 5.1.3.15, 5.3.1.9
   D-glucose-6-phosphate <-> beta-D-Glucose 6-phosphate  (cytosol)
   Genes: CMT41_RS02285 and CMT41_RS03895

18. beta-D-Glucose 6-phosphate ketol-isomerase, EC 5.3.1.9
   beta-D-Glucose 6-phosphate <-> D-fructose-6-phosphate  (cytosol)
   Genes: CMT41_RS03895 and CMT41_RS02285

19. ATP:beta-D-glucose 6-phosphotransferase, EC 2.7.1.1, 2.7.1.2
   ATP + beta-D-Glucose <-> ADP + H+ + beta-D-Glucose 6-phosphate  (cytosol)
   Genes: CMT41_RS03640 and CMT41_RS12930

20. D-glucose 1-epimerase, EC 5.1.3.3
   D-Glucose <-> beta-D-Glucose  (cytosol)
   Genes: CMT41_RS12500 and CMT41_RS09445

Subsystem: Glycolysis / Gluconeogenesis